Pathway: Glycolysis / Gluconeogenesis - Agromyces soli
KEGG pathway asoi00010
Organism: Agromyces soli (Prokaryotes > Bacteria > Actinomycetota > Agromyces)
Genes are placed on KEGG's reference pathway by orthology. The organism may not use every step.
Class: Metabolism > Carbohydrate metabolism

[Glycolysis (Embden-Meyerhof pathway), glucose => pyruvate (module M00001, complete in this genome)]
(1) alpha-D-Glucose => alpha-D-Glucose 6-phosphate. ATP + alpha-D-Glucose <=> ADP + alpha-D-Glucose 6-phosphate (R01786, EC 2.7.1.2). Catalysed by glucokinase: MTP13_00570, MTP13_08995, MTP13_09800, MTP13_09855, MTP13_12135, MTP13_15285. Alternatively: Polyphosphate + alpha-D-Glucose <=> Polyphosphate + alpha-D-Glucose 6-phosphate (R02189, EC 2.7.1.63). Catalysed by polyphosphate glucokinase: MTP13_14590.
(2) alpha-D-Glucose 6-phosphate <=> D-Fructose 6-phosphate (R13199, EC 5.3.1.9). Catalysed by glucose-6-phosphate isomerase: MTP13_13790.
(3) D-Fructose 6-phosphate => D-Fructose 1,6-bisphosphate. ATP + D-Fructose 6-phosphate <=> ADP + D-Fructose 1,6-bisphosphate (R00756, EC 2.7.1.11). Catalysed by ATP-dependent phosphofructokinase / diphosphate-dependent phosphofructokinase: MTP13_16300.
(4) D-Fructose 1,6-bisphosphate <=> Glycerone phosphate + D-Glyceraldehyde 3-phosphate (R01068, EC 4.1.2.13). Catalysed by fructose-bisphosphate aldolase, class II: MTP13_09845, fbaA (MTP13_11165).
(5) Glycerone phosphate <=> D-Glyceraldehyde 3-phosphate. D-Glyceraldehyde 3-phosphate <=> Glycerone phosphate (R01015, EC 5.3.1.1). Catalysed by triosephosphate isomerase (TIM): tpiA (MTP13_13760).
(6) D-Glyceraldehyde 3-phosphate <=> 3-Phospho-D-glyceroyl phosphate. D-Glyceraldehyde 3-phosphate + Orthophosphate + NAD+ <=> 3-Phospho-D-glyceroyl phosphate + NADH + H+ (R01061, EC 1.2.1.12). Catalysed by glyceraldehyde 3-phosphate dehydrogenase (phosphorylating): gap (MTP13_08015), MTP13_11025, gap (MTP13_13750).
(7) 3-Phospho-D-glyceroyl phosphate <=> 3-Phospho-D-glycerate. ATP + 3-Phospho-D-glycerate <=> ADP + 3-Phospho-D-glyceroyl phosphate (R01512, EC 2.7.2.3). Catalysed by phosphoglycerate kinase: MTP13_13755.
(8) 3-Phospho-D-glycerate <=> 2-Phospho-D-glycerate. 2-Phospho-D-glycerate <=> 3-Phospho-D-glycerate (R01518, EC 5.4.2.11). Catalysed by 2,3-bisphosphoglycerate-dependent phosphoglycerate mutase: MTP13_10040.
(9) 2-Phospho-D-glycerate <=> Phosphoenolpyruvate. 2-Phospho-D-glycerate <=> Phosphoenolpyruvate + H2O (R00658, EC 4.2.1.11). Catalysed by enolase 1/2/3: eno (MTP13_17810).
(10) Phosphoenolpyruvate => Pyruvate. ATP + Pyruvate <=> ADP + Phosphoenolpyruvate (R00200, EC 2.7.1.40). Catalysed by pyruvate kinase: pyk (MTP13_13670).

[Gluconeogenesis, oxaloacetate => fructose-6P (module M00003, complete in this genome)]
(1) Oxaloacetate => Phosphoenolpyruvate. GTP + Oxaloacetate <=> GDP + Phosphoenolpyruvate + CO2 (R00431, EC 4.1.1.32). Catalysed by phosphoenolpyruvate carboxykinase (GTP): MTP13_17715. Alternatively: ITP + Oxaloacetate <=> IDP + Phosphoenolpyruvate + CO2 (R00726, EC 4.1.1.32). Catalysed by phosphoenolpyruvate carboxykinase (GTP): MTP13_17715.
(2) Phosphoenolpyruvate <=> 2-Phospho-D-glycerate. Reaction R00658 (eno), as in step 9 of module M00001.
(3) 2-Phospho-D-glycerate <=> 3-Phospho-D-glycerate. Reaction R01518 (MTP13_10040), as in step 8 of module M00001.
(4) 3-Phospho-D-glycerate <=> 3-Phospho-D-glyceroyl phosphate. Reaction R01512 (MTP13_13755), as in step 7 of module M00001.
(5) 3-Phospho-D-glyceroyl phosphate <=> D-Glyceraldehyde 3-phosphate. Reaction R01061 (gap, MTP13_11025), as in step 6 of module M00001.
(6) D-Glyceraldehyde 3-phosphate <=> Glycerone phosphate. Reaction R01015 (tpiA), as in step 5 of module M00001.
(7) Glycerone phosphate + D-Glyceraldehyde 3-phosphate <=> D-Fructose 1,6-bisphosphate. Reaction R01068 (MTP13_09845, fbaA), as in step 4 of module M00001.
(8) D-Fructose 1,6-bisphosphate => D-Fructose 6-phosphate. D-Fructose 1,6-bisphosphate + H2O <=> D-Fructose 6-phosphate + Orthophosphate (R00762, EC 3.1.3.11). Catalysed by fructose-1,6-bisphosphatase II: MTP13_11170, glpX (MTP13_11175).

[Pyruvate oxidation, pyruvate => acetyl-CoA (module M00307, complete in this genome)]
(1) Pyruvate + Thiamin diphosphate => 2-(alpha-Hydroxyethyl)thiamine diphosphate. Pyruvate + Thiamin diphosphate <=> 2-(alpha-Hydroxyethyl)thiamine diphosphate + CO2 (R00014, EC 1.2.4.1). Catalysed by pyruvate dehydrogenase E1 component subunit alpha: pdhA (MTP13_15440); pyruvate dehydrogenase E1 component subunit beta: MTP13_15445; pyruvate dehydrogenase E1 component: aceE (MTP13_14650).
(2) 2-(alpha-Hydroxyethyl)thiamine diphosphate + Enzyme N6-(lipoyl)lysine <=> [Dihydrolipoyllysine-residue acetyltransferase] S-acetyldihydrolipoyllysine + Thiamin diphosphate (R03270, EC 1.2.4.1). Catalysed by pyruvate dehydrogenase E1 component subunit alpha: pdhA; pyruvate dehydrogenase E1 component subunit beta: MTP13_15445; pyruvate dehydrogenase E1 component: aceE.
(3) [Dihydrolipoyllysine-residue acetyltransferase] S-acetyldihydrolipoyllysine <=> Acetyl-CoA + Enzyme N6-(dihydrolipoyl)lysine. Acetyl-CoA + Enzyme N6-(dihydrolipoyl)lysine <=> CoA + [Dihydrolipoyllysine-residue acetyltransferase] S-acetyldihydrolipoyllysine (R02569, EC 2.3.1.12). Catalysed by pyruvate dehydrogenase E2 component (dihydrolipoyllysine-residue acetyltransferase): sucB (MTP13_14520), MTP13_15450.
  Alternative to steps 1-3: Pyruvate => Acetyl-CoA. Pyruvate + CoA + NAD+ <=> Acetyl-CoA + CO2 + NADH + H+ (R00209, EC 1.2.1.104). Catalysed by pyruvate dehydrogenase E1 component subunit alpha: pdhA; pyruvate dehydrogenase E1 component subunit beta: MTP13_15445; pyruvate dehydrogenase E1 component: aceE; dihydrolipoyl dehydrogenase: lpdA (MTP13_14515); pyruvate dehydrogenase E2 component (dihydrolipoyllysine-residue acetyltransferase): sucB, MTP13_15450.
(4) Enzyme N6-(dihydrolipoyl)lysine <=> Enzyme N6-(lipoyl)lysine. Enzyme N6-(dihydrolipoyl)lysine + NAD+ <=> Enzyme N6-(lipoyl)lysine + NADH + H+ (R07618, EC 1.8.1.4). Catalysed by dihydrolipoyl dehydrogenase: lpdA.

[Further reactions]
  alpha-D-Glucose <=> beta-D-Glucose (R01602, EC 5.1.3.3). Catalysed by aldose 1-epimerase: MTP13_09950.
  beta-D-Glucose => beta-D-Glucose 6-phosphate. ATP + beta-D-Glucose <=> ADP + beta-D-Glucose 6-phosphate (R01600, EC 2.7.1.2). Catalysed by glucokinase: MTP13_00570, MTP13_08995, MTP13_09800, MTP13_09855, MTP13_12135, MTP13_15285.
  beta-D-Glucose => beta-D-Glucose 6-phosphate. Polyphosphate + beta-D-Glucose <=> Polyphosphate + beta-D-Glucose 6-phosphate (R02187, EC 2.7.1.63). Catalysed by polyphosphate glucokinase: MTP13_14590.
  alpha-D-Glucose 6-phosphate <=> beta-D-Glucose 6-phosphate (R02739, EC 5.3.1.9). Catalysed by glucose-6-phosphate isomerase: MTP13_13790.
  alpha-D-Glucose 6-phosphate <=> beta-D-Fructose 6-phosphate (R02740, EC 5.3.1.9). Catalysed by glucose-6-phosphate isomerase: MTP13_13790.
  D-Fructose 6-phosphate <=> D-Fructose 1,6-bisphosphate. Diphosphate + D-Fructose 6-phosphate <=> Orthophosphate + D-Fructose 1,6-bisphosphate (R00764, EC 2.7.1.90). Catalysed by ATP-dependent phosphofructokinase / diphosphate-dependent phosphofructokinase: MTP13_16300.
  Acetate => Acetyl-CoA. ATP + Acetate + CoA <=> AMP + Diphosphate + Acetyl-CoA (R00235, EC 6.2.1.1). Catalysed by acetyl-CoA synthetase: acs (MTP13_10645).
  Acetaldehyde <=> Acetate. Acetaldehyde + NAD+ + H2O <=> Acetate + NADH + H+ (R00710, EC 1.2.1.3). Catalysed by aldehyde dehydrogenase (NAD+): MTP13_16335.
  (S)-Lactate <=> Pyruvate. (S)-Lactate + NAD+ <=> Pyruvate + NADH + H+ (R00703, EC 1.1.1.27). Catalysed by L-lactate dehydrogenase: MTP13_09600.
  Ethanol <=> Acetaldehyde. Ethanol + NAD+ <=> Acetaldehyde + NADH + H+ (R00754, EC 1.1.1.1). Catalysed by S-(hydroxymethyl)glutathione dehydrogenase / alcohol dehydrogenase: MTP13_05740; alcohol dehydrogenase, propanol-preferring: MTP13_03430.
  D-Glucose 1-phosphate <=> alpha-D-Glucose 6-phosphate (R00959, EC 5.4.2.2). Catalysed by phosphoglucomutase: pgm (MTP13_03250).
  Salicin 6-phosphate => beta-D-Glucose 6-phosphate. Salicin 6-phosphate + H2O <=> Salicyl alcohol + beta-D-Glucose 6-phosphate (R05134, EC 3.2.1.86). Catalysed by 6-phospho-beta-glucosidase: MTP13_10575.
  Arbutin 6-phosphate => beta-D-Glucose 6-phosphate. Arbutin 6-phosphate + H2O <=> Hydroquinone + beta-D-Glucose 6-phosphate (R05133, EC 3.2.1.86). Catalysed by 6-phospho-beta-glucosidase: MTP13_10575.

[Modules complete in this genome]
  Glycolysis, core module involving three-carbon compounds (M00002)
  Gluconeogenesis, oxaloacetate => fructose-6P (M00003)
  Glycolysis (Embden-Meyerhof pathway), glucose => pyruvate (M00001)
  Pyruvate oxidation, pyruvate => acetyl-CoA (M00307)
